UDP-N-acetyl-alpha-D-glucosamine biosynthesis in Mesorhizobium wenxiniae

Class: Nucleotide-sugar biosynthesis. Proteins placed by automatic annotation (unreviewed entries).

Sub-pathway: UDP-N-acetyl-alpha-D-glucosamine from N-acetyl-alpha-D-glucosamine 1-phosphate
Step 1 of 1: UDP-N-acetylglucosamine diphosphorylase (EC 2.7.7.23); glucosamine-1-phosphate N-acetyltransferase (EC 2.3.1.157). Genes: glmU (CIT31_22895, A0A271KE62)
  N-acetyl-alpha-D-glucosamine 1-phosphate + UTP + H(+) = UDP-N-acetyl-alpha-D-glucosamine + diphosphate [RHEA:13509]
  alpha-D-glucosamine 1-phosphate + acetyl-CoA = N-acetyl-alpha-D-glucosamine 1-phosphate + CoA + H(+) [RHEA:13725]
